Organism: Streptomyces griseomycini. Proteins placed by automatic annotation (unreviewed entries).

Member: coproporphyrinogen III oxidase (coproporphyrin-forming) (EC 1.3.3.15). Genes: FHS37_002731 (A0A7W7LY77)
  coproporphyrinogen III + 3 O2 = coproporphyrin III + 3 H2O2 [RHEA:43436]
Member: coproporphyrin ferrochelatase (EC 4.99.1.9). Genes: cpfC (FHS37_002513, A0A7W7LXT3)
  Fe-coproporphyrin III + 2 H(+) = coproporphyrin III + Fe(2+) [RHEA:49572]

Pathway: protoheme biosynthesis (porphyrin-containing compound metabolism) in Streptomyces griseomycini.
